Autophagy - other - Cucurbita moschata (crookneck pumpkin)
KEGG pathway cmos04136
Organism: Cucurbita moschata (crookneck pumpkin) (Eukaryotes > Plants > Eudicots > Cucumber family)
Projected from a reference pathway through KEGG orthologs, so not all of it need apply to this organism.
Class: Cellular Processes > Transport and catabolism

Autophagy is a degradative pathway for the removal of cytoplasmic materials in eukaryotic cells, and is characterized by the formation of a double-membrane structure called the autophagosome, either in a housekeeping capacity or during stress and senescence. The process of autophagy could be divided into several stages: induction, vesicle nucleation, elongation and closure, and fusion and digestion. Most essential autophagic machineries are conserved throughout eukaryotes (see map04140 for animals and map04138 for fungi). This map is for other eukaryotes including plants and protists, where autophagy related genes (ATGs) play similar roles in the life cycle. However, autophagy has been relatively less studied in lower eukaryotes.

Interactions and regulation (reference wiring, genes placed by orthology):
111454906 [MTOR] binds 111442300 [MLST8].
The complex of 111454906 [MTOR] + 111442300 [MLST8] inhibits the complex of 111441938 [ULK2]/111442158 [ULK2]/111461041 [ULK2] + 111452961 [ATG13]/111463619 [ATG13] + 111443933 [ATG11]/111450351 [ATG11] + 111453078 [ATG101] by phosphorylation.
The complex of 111454906 [MTOR] + 111442300 [MLST8] activates 111445448 [IGBP1]/111464085 [IGBP1].
111445448 [IGBP1]/111464085 [IGBP1] activates 111432366 [PPP2C] group (111432366 [PPP2C], 111435461 [PPP2C], 111448299 [PPP2C], 111450537 [PPP2C], 111454384 [PPP2C], 111458460 [PPP2C], 111459790 [PPP2C]).
111432366 [PPP2C] group inhibits the complex of 111441938 [ULK2]/111442158 [ULK2]/111461041 [ULK2] + 111452961 [ATG13]/111463619 [ATG13] + 111443933 [ATG11]/111450351 [ATG11] + 111453078 [ATG101] by dephosphorylation.
111441938 [ULK2]/111442158 [ULK2]/111461041 [ULK2] activates 111452961 [ATG13]/111463619 [ATG13].
111452961 [ATG13]/111463619 [ATG13] binds 111453078 [ATG101] and 111443933 [ATG11]/111450351 [ATG11].
111443933 [ATG11]/111450351 [ATG11] binds 111453078 [ATG101].
111462695 [PIK3C3] activates 1-Phosphatidyl-D-myo-inositol by phosphorylation.
111455801 [ATG10L] activates 111457534 [ATG12].
111442026 [ATG5] binds 111457534 [ATG12].
111438717 [ATG16L1] binds the complex of 111457534 [ATG12] + 111442026 [ATG5].
The complex of 111438717 [ATG16L1] + 111457534 [ATG12] + 111442026 [ATG5] indirectly activates 111430418 [GABARAP] group (111430418 [GABARAP], 111431519 [GABARAP], 111433905 [GABARAP], 111448369 [GABARAP], 111453258 [GABARAP], 111456510 [GABARAP], 111456961 [GABARAP], 111459630 [GABARAP], 111460388 [GABARAP], 111461254 [GABARAP]).
The complex of 111438717 [ATG16L1] + 111457534 [ATG12] + 111442026 [ATG5] activates 111460417 [ATG3]/111460636 [ATG3].
111460417 [ATG3]/111460636 [ATG3] activates 111430418 [GABARAP] group.
111435689 [ATG4]/111436439 [ATG4] activates 111430418 [GABARAP] group.
111435689 [ATG4]/111436439 [ATG4] inhibits the complex of 111430418 [GABARAP] group + Phosphatidylethanolamine.
111433608 [ATG7] activates 111457534 [ATG12] and 111430418 [GABARAP] group.

Genes:
111462695: phosphatidylinositol 3-kinase [K00914; EC 2.7.1.137]
111432366: serine/threonine-protein phosphatase PP2A-4 catalytic subunit isoform X1 [K04382; EC 3.1.3.16]
111435461: serine/threonine-protein phosphatase PP2A-4 catalytic subunit-like [K04382; EC 3.1.3.16]
111448299: serine/threonine-protein phosphatase PP2A-2 catalytic subunit-like [K04382; EC 3.1.3.16]
111450537: serine/threonine-protein phosphatase PP2A-2 catalytic subunit-like [K04382; EC 3.1.3.16]
111454384: serine/threonine-protein phosphatase PP2A-2 catalytic subunit [K04382; EC 3.1.3.16]
111458460: serine/threonine-protein phosphatase PP2A catalytic subunit-like [K04382; EC 3.1.3.16]
111459790: serine/threonine-protein phosphatase PP2A-2 catalytic subunit-like [K04382; EC 3.1.3.16]
111454906: serine/threonine-protein kinase mTOR [K07203; EC 2.7.11.1]
111442300: target of rapamycin complex subunit LST8 [K08266]
111441938: serine/threonine-protein kinase ATG1c-like isoform X1 [K08269; EC 2.7.11.1]
111442158: serine/threonine-protein kinase ATG1c-like [K08269; EC 2.7.11.1]
111461041: serine/threonine-protein kinase ATG1a [K08269; EC 2.7.11.1]
111443933: autophagy-related protein 11 [K08330]
111450351: autophagy-related protein 11-like isoform X1 [K08330]
111452961: autophagy-related protein 13b [K08331]
111463619: autophagy-related protein 13b-like [K08331]
111437970: phosphoinositide-3-kinase, regulatory subunit 4 [K08333; EC 2.7.11.1]
111461064: beclin-1-like protein isoform X1 [K08334]
111457534: ubiquitin-like protein ATG12 [K08336]
111433608: ubiquitin-like modifier-activating enzyme atg7 [K08337]
111442026: autophagy protein 5 isoform X1 [K08339]
111430418: autophagy-related protein 8f [K08341]
111431519: autophagy-related protein 8C-like isoform X1 [K08341]
111433905: autophagy-related protein 8C-like [K08341]
111448369: autophagy-related protein 8c [K08341]
111453258: autophagy-related protein 8C-like [K08341]
111456510: autophagy-related protein 8i-like [K08341]
111456961: autophagy-related protein 8C [K08341]
111459630: autophagy-related protein 8f-like isoform X1 [K08341]
111460388: autophagy-related protein 8f-like [K08341]
111461254: autophagy-related protein 8i-like [K08341]
111435689: cysteine protease ATG4-like [K08342; EC 3.4.22.-]
111436439: cysteine protease ATG4-like [K08342; EC 3.4.22.-]
111460417: autophagy-related protein 3-like [K08343]
111460636: autophagy-related protein 3-like [K08343]
111445448: PP2A regulatory subunit TAP46-like [K17606]
111464085: PP2A regulatory subunit TAP46-like [K17606]
111455801: ubiquitin-like-conjugating enzyme ATG10 isoform X1 [K17888]
111438717: autophagy-related protein 16 [K17890]
111447387: autophagy-related protein 2 isoform X1 [K17906]
111437352: autophagy-related protein 9-like isoform X1 [K17907]
111463990: autophagy-related protein 9-like [K17907]
111450756: autophagy-related protein 18b isoform X1 [K17908]
111453078: autophagy-related protein 101 [K19730]
